Oxidative Phosphorylation in Roseomonas gilardii U14 5
Subsystem of EMBL GEMs Roseomonas gilardii U14 5, a genome-scale metabolic model of Roseomonas gilardii U14 5. It holds 29 reactions and 33 genes.
The model file names no subsystems; reactions are grouped by the subsystem or pathway that their identifiers have in BiGG, VMH, KEGG or MetaCyc, so a group may be only a fragment of its pathway.

1. Cytochrome oxidase bd (ubiquinol-8: 2 protons)
   2 H+ [cytosol] + 0.5 O2 [cytosol] + Ubiquinol-8 [cytosol] → H2O [cytosol] + Ubiquinone-8 [cytosol] + 2 H+ [extracellular space]
   Genes: WP_075799081.1 and WP_075799082.1

2. Cytochrome oxidase bd (ubiquinol-8: 2 protons) (periplasm)
   2 H+ [cytosol] + 0.5 O2 [cytosol] + Ubiquinol-8 [cytosol] → H2O [cytosol] + Ubiquinone-8 [cytosol] + 2 H+ [periplasm]
   Genes: (WP_075799081.1 and WP_075799082.1) or (WP_075800903.1 and WP_075800904.1)

3. Cytochrome oxidase bo3 (ubiquinol-8: 4 protons) (periplasm)
   4 H+ [cytosol] + 0.5 O2 [cytosol] + Ubiquinol-8 [cytosol] → H2O [cytosol] + Ubiquinone-8 [cytosol] + 4 H+ [periplasm]
   Genes: WP_075796972.1 and WP_075796973.1 and WP_075796974.1 and WP_075796975.1

4. Formate dehydrogenase (quinone-8: 2 protons), EC 1.2.2.1
   Formate [cytosol] + 3 H+ [cytosol] + Ubiquinone-8 [cytosol] → CO2 [cytosol] + Ubiquinol-8 [cytosol] + 2 H+ [extracellular space]
   Genes: WP_075800541.1 and WP_075800542.1 and WP_075800792.1

5. Formate dehydrogenase (quinone-8) (periplasm)
   2 H+ [cytosol] + Ubiquinone-8 [cytosol] + Formate [periplasm] → Ubiquinol-8 [cytosol] + CO2 [periplasm] + H+ [periplasm]
   Genes: (WP_075800541.1 and WP_075800542.1) or (WP_075800542.1 and WP_075800792.1) or (WP_075800541.1 and WP_075800542.1 and WP_075800792.1)

6. Formate dehydrogenase (quinone-8) (periplasm), EC 1.2.2.1
   2 H+ [cytosol] + Ubiquinone-8 [cytosol] + Formate [periplasm] → CO2 [cytosol] + Ubiquinol-8 [cytosol] + H+ [periplasm]
   Genes: WP_075800541.1 and WP_075800542.1 and WP_075800792.1

7. Glycerol-3-phosphate dehydrogenase (ubiquinone-8)
   Glycerol 3-phosphate + Ubiquinone-8 → Dihydroxyacetone phosphate + Ubiquinol-8  (cytosol)
   Genes: WP_075799363.1

8. Glucose dehydrogenase (ubiquinone-8 as acceptor)
   Ubiquinone-8 [cytosol] + D-Glucose [extracellular space] + H2O [extracellular space] → Ubiquinol-8 [cytosol] + D-Gluconate [extracellular space] + H+ [extracellular space]
   Genes: WP_075798734.1

9. Glucose dehydrogenase (ubiquinone-8 as acceptor) (periplasm)
   Ubiquinone-8 [cytosol] + D-Glucose [periplasm] + H2O [periplasm] → Ubiquinol-8 [cytosol] + D-Gluconate [periplasm] + H+ [periplasm]
   Genes: WP_075798124.1 or WP_075798734.1

10. L-Lactate dehydrogenase (ubiquinone), EC 1.1.2.3
   L-Lactate + Ubiquinone-8 → Pyruvate + Ubiquinol-8  (cytosol)
   Genes: WP_075800151.1 or WP_075801060.1

11. Pyruvate oxidase
   H2O + Pyruvate + Ubiquinone-8 → Acetate + CO2 + Ubiquinol-8  (cytosol)
   Genes: WP_075797550.1

12. NADH dehydrogenase (ubiquinone-8 )
   H+ + NADH + Ubiquinone-8 → NAD+ + Ubiquinol-8  (cytosol)
   Genes: WP_075799977.1

13. NADPH Quinone Reductase (Ubiquinone-8)
   H+ + NADPH + Ubiquinone-8 → NADP+ + Ubiquinol-8  (cytosol)
   Genes: WP_075799543.1 or WP_075800960.1

14. NAD transhydrogenase, EC 1.6.1.3
   NAD+ + NADPH → NADH + NADP+  (cytosol)
   Genes: WP_075797726.1 and WP_075797728.1

15. QRr
   H+ + NADPH + Ubiquinone → NADP+ + Ubiquinol  (cytosol)
   Genes: WP_075798719.1

16. NAD(P) transhydrogenase, EC 1.6.1.1
   NADH [cytosol] + NADP+ [cytosol] + 2 H+ [extracellular space] → 2 H+ [cytosol] + NAD+ [cytosol] + NADPH [cytosol]
   Genes: WP_075797726.1 and WP_075797728.1

17. NAD(P) transhydrogenase (periplasm), EC 1.6.1.1
   NADH [cytosol] + NADP+ [cytosol] + 2 H+ [periplasm] → 2 H+ [cytosol] + NAD+ [cytosol] + NADPH [cytosol]
   Genes: WP_075797726.1 and WP_075797728.1

18. Thioredoxin reductase (NADPH), EC 1.8.1.9
   H+ + NADPH + Oxidized thioredoxin → NADP+ + Reduced thioredoxin  (cytosol)
   Genes: WP_075797174.1 or WP_075798263.1 or WP_075799453.1 or WP_075800060.1 or (WP_026033517.1 and WP_075800060.1) or (WP_075799453.1 and WP_075800060.1)

19. CYO1a
   2 H+ [cytosol] + 2 Ferricytochrome c [cytosol] + Ubiquinol [cytosol] → 2 H+ [extracellular space] + 2 Ferrocytochrome c C42H53FeN8O6S2 [cytosol] + Ubiquinone [cytosol]

20. CYO1b
   0.5 O2 + 2 Ferrocytochrome c C42H53FeN8O6S2 → H2O + 2 Ferricytochrome c  (cytosol)
   Genes: WP_075799650.1 and WP_075799651.1 and WP_075799654.1 and WP_075800219.1

21. Cytochrome oxidase bd (menaquinol-8: 2 protons) (periplasm)
   2 H+ [cytosol] + Menaquinol 8 [cytosol] + 0.5 O2 [cytosol] → H2O [cytosol] + Menaquinone 8 [cytosol] + 2 H+ [periplasm]
   Genes: WP_075799081.1 and WP_075799082.1

22. Formate Dehydrogenase (menaquinone-8: 2 protons), EC 1.2.2.1
   Formate [cytosol] + 3 H+ [cytosol] + Menaquinone 8 [cytosol] → CO2 [cytosol] + Menaquinol 8 [cytosol] + 2 H+ [extracellular space]
   Genes: WP_075800541.1 and WP_075800542.1 and WP_075800792.1

23. Formate Dehydrogenase (menaquinone-8) (periplasm)
   2 H+ [cytosol] + Menaquinone 8 [cytosol] + Formate [periplasm] → Menaquinol 8 [cytosol] + CO2 [periplasm] + H+ [periplasm]
   Genes: (WP_075800542.1 and WP_075800792.1) or (WP_075800541.1 and WP_075800542.1 and WP_075800792.1)

24. Formate Dehydrogenase (menaquinone-8) (periplasm), EC 1.2.2.1
   2 H+ [cytosol] + Menaquinone 8 [cytosol] + Formate [periplasm] → CO2 [cytosol] + Menaquinol 8 [cytosol] + H+ [periplasm]
   Genes: WP_075800541.1 and WP_075800542.1 and WP_075800792.1

25. L-Lactate dehydrogenase (menaquinone), EC 1.1.2.3
   L-Lactate + Menaquinone 8 → Menaquinol 8 + Pyruvate  (cytosol)
   Genes: WP_075800151.1 or WP_075801060.1

26. NADH dehydrogenase (menaquinone-8 & 0 protons)
   H+ + Menaquinone 8 + NADH → Menaquinol 8 + NAD+  (cytosol)
   Genes: WP_075797806.1 or WP_075799977.1

27. NADPH Quinone Reductase (Menaquinone-8)
   H+ + Menaquinone 8 + NADPH → Menaquinol 8 + NADP+  (cytosol)
   Genes: WP_075797806.1

28. NADH dehydrogenase (demethylmenaquinone-8 & 0 protons)
   2-Demethylmenaquinone 8 + H+ + NADH → 2-Demethylmenaquinol 8 + NAD+  (cytosol)
   Genes: WP_075799977.1

29. Tetrathionate Dehydrogenase Demethylmenaquinol 8 periplasm
   2-Demethylmenaquinol 8 [cytosol] + Tetrathionate [periplasm] → 2-Demethylmenaquinone 8 [cytosol] + 2 H+ [periplasm] + 2 Thiosulfate [periplasm]